Organism: Coffea canephora
Source: MapMan bin assignment (PLAZA 5.0)

Ubiquitin-fold (1):
Cc00_g21000

Regulatory factor (1):
Cc07_g12790

Regulatory factor (2):
Cc04_g10820, Cc04_g10810

E2 (1):
Cc01_g15870

MapMan bin: Protein homeostasis > autophagy > phagophore expansion > ATG12-ATG5-ATG16 conjugation system
Identifier: 19.3.3.3
Parent bin: Protein homeostasis > autophagy > phagophore expansion
Child terms with annotated genes: Protein homeostasis > autophagy > phagophore expansion > ATG12-ATG5-ATG16 conjugation system > ubiquitin-fold protein (ATG12) (1); Protein homeostasis > autophagy > phagophore expansion > ATG12-ATG5-ATG16 conjugation system > regulatory factor (ATG5) (1); Protein homeostasis > autophagy > phagophore expansion > ATG12-ATG5-ATG16 conjugation system > regulatory factor (ATG16) (2); Protein homeostasis > autophagy > phagophore expansion > ATG12-ATG5-ATG16 conjugation system > ATG12-conjugation E2 protein (ATG10) (1)
